# Quorum sensing - Proteus columbae
KEGG pathway pcol02024
Organism: Proteus columbae (Prokaryotes > Bacteria > Enterobacteria > Proteus)
Derived from the reference map by orthology, which does not show that the pathway is active here.
Class: Cellular Processes > Cellular community - prokaryotes

Quorum sensing (QS) is a regulatory system that allows bacteria to share information about cell density and adjust gene expression accordingly. All QS bacteria produce and release chemical signal molecules called autoinducers (AIs) that increase in concentration as a function of cell density. The most commonly studied AIs belong to one of the following three categories: acylated homoserine lactones, also referred to as AI-1, used by Gram-negative bacteria; peptide signals, used by Gram-positive bacteria; and AI-2, used by both Gram-negative and Gram-positive bacteria. QS can be divided into at least 4 steps: production of AIs by the bacterial cell; release of AIs, either actively or passively, into the surrounding environment; recognition of AIs by specific receptors; and leading to changes in gene regulation once they exceed a threshold concentration. The processes controlled by QS include virulence, competence, conjugation, antibiotic production, motility, sporulation, and biofilm formation.

Interactions and regulation (reference wiring, genes placed by orthology)
F1325_13025 [glrK] activates glrR by phosphorylation.
glrR indirectly represses expression of F1325_03915 [fusK] and F1325_03920 [fusR].
luxS is linked to R-THMF (relation type not given).
F1325_03915 [fusK] activates F1325_03920 [fusR] by phosphorylation.
crp induces expression of zur.

Genes
luxS (F1325_04660): S-ribosylhomocysteine lyase [K07173; EC 4.4.1.21]
hfq (F1325_01210): RNA chaperone Hfq [K03666]
F1325_08910: anthranilate synthase component 1 [K01657; EC 4.1.3.27]
F1325_08905: anthranilate synthase component II [K01658; EC 4.1.3.27]
F1325_04705: 3-deoxy-7-phosphoheptulonate synthase [K01626; EC 2.5.1.54]
aroG (F1325_05350): 3-deoxy-7-phosphoheptulonate synthase AroG [K01626; EC 2.5.1.54]
F1325_08475: 3-deoxy-7-phosphoheptulonate synthase [K01626; EC 2.5.1.54]
F1325_13025: HAMP domain-containing histidine kinase [K07711; EC 2.7.13.3]
glrR (F1325_13015): two-component system response regulator GlrR [K07715]
flhD (F1325_11885): flagellar transcriptional regulator FlhD [K02403]
flhC (F1325_11880): flagellar transcriptional regulator FlhC [K02402]
kdpE (F1325_09665): two-component system response regulator KdpE [K07667]
F1325_03915: MASE1 sensor histidine kinase [K20263; EC 2.7.13.3]
F1325_03920: response regulator transcription factor [K20264]
F1325_08560: glutamate decarboxylase [K01580; EC 4.1.1.15]
gadC (F1325_08565): glutamate:gamma-aminobutyrate antiporter [K20265]
fadD (F1325_09960): long-chain-fatty-acid--CoA ligase FadD [K01897; EC 6.2.1.3]
F1325_13790: long-chain fatty acid--CoA ligase [K01897; EC 6.2.1.3]
crp (F1325_17615): cAMP-activated global transcriptional regulator CRP [K10914]
zur (F1325_17225): zinc uptake transcriptional repressor Zur [K09823]
ribA (F1325_08980): GTP cyclohydrolase II [K01497; EC 3.5.4.25]
ribD (F1325_03325): bifunctional diaminohydroxyphosphoribosylaminopyrimidine deaminase/5-amino-6-(5-phosphoribosylamino)uracil reductase RibD [K11752; EC 3.5.4.26, 1.1.1.193]
F1325_10815: DMT family transporter [K09936]
F1325_17005: efflux RND transporter periplasmic adaptor subunit [K18306]
mexI (F1325_17010): MexW/MexI family multidrug efflux RND transporter permease subunit [K18307]
F1325_08770: peptide ABC transporter substrate-binding protein [K15580]
oppA (F1325_10510): oligopeptide ABC transporter substrate-binding protein OppA [K15580]
F1325_10515: oligopeptide ABC transporter substrate-binding protein OppA [K15580]
oppB (F1325_10505): oligopeptide ABC transporter permease OppB [K15581]
oppC (F1325_10500): oligopeptide ABC transporter permease OppC [K15582]
F1325_10495: ABC transporter ATP-binding protein [K15583]
F1325_10490: ABC transporter ATP-binding protein [K10823]
F1325_10535: ABC transporter substrate-binding protein [K02035]
F1325_16425: ABC transporter substrate-binding protein [K02035]
F1325_10540: ABC transporter permease [K02033]
F1325_16420: ABC transporter permease [K02033]
F1325_10545: ABC transporter permease [K02034]
F1325_16415: ABC transporter permease [K02034]
F1325_10550: ABC transporter ATP-binding protein [K02031]
F1325_16410: ATP-binding cassette domain-containing protein [K02031]
F1325_10555: ABC transporter ATP-binding protein [K02032]
F1325_16405: ATP-binding cassette domain-containing protein [K02032]
yidC (F1325_19170): membrane protein insertase YidC [K03217]
secE (F1325_17480): preprotein translocase subunit SecE [K03073]
secG (F1325_01455): preprotein translocase subunit SecG [K03075]
secY (F1325_00740): preprotein translocase subunit SecY [K03076]
yajC (F1325_03305): preprotein translocase subunit YajC [K03210]
secA (F1325_13690): preprotein translocase subunit SecA [K03070; EC 7.4.2.8]
ftsY (F1325_02365): signal recognition particle-docking protein FtsY [K03110]
secB (F1325_00250): protein-export chaperone SecB [K03071]
F1325_04680: signal recognition particle protein [K03106; EC 3.6.5.4]

Compounds on the reference map, across all species
Oxygen; Orthophosphate; Sulfate; Succinate semialdehyde; 4-Aminobutanoate; L-Noradrenaline; L-Adrenaline; L-Fucose; N-Butyryl-L-homoserine lactone; N-(3-Oxooctanoyl)homoserine lactone; N-Heptanoylhomoserine lactone; N-(3-Hydroxy-7-cis-tetradecenoyl)homoserine lactone; 2-Heptyl-3-hydroxy-quinolone; AI-2; 3',5'-Cyclic diGMP; CAI-1; N-Acyl-L-homoserine lactone; cis-11-Methyl-2-dodecenoic acid; 2-Heptyl-4(1H)-quinolone; N-(4-Coumaroyl)-L-homoserine lactone; (4S)-4-Hydroxy-5-phosphooxypentane-2,3-dione; N-(3-Hydroxybutanoyl)-L-homoserine lactone; N-Hexanoyl-L-homoserine lactone; N-(3-Oxohexanoyl)-L-homoserine lactone; N-Octanoyl-L-homoserine lactone; N-3-Hydroxyoctanoyl-L-homoserine lactone; N-3-Oxo-dodecanoyl-L-homoserine lactone; cis-2-Dodecenoic acid; AIP-1; CSP; CSP; Blp; SHP2; SHP3; cCF10; iCF10; cAD1; iAD1; ComX pheromone; PhrA pentapeptide; PhrC pentapeptide; PhrE pentapeptide; PhrF pentapeptide; PhrG pentapeptide; PhrH pentapeptide; PhrK pentapeptide; NprX peptide; PapR peptide; AIP-2; AIP-3; AIP-4; AgrD peptide; AgrD1 peptide; GBAP; R-THMF

Related pathways
Flagellar assembly
